KBase model GCF_000016325.1: Reactions with no subsystem (part 2 of 2)
Organism: Enterobacter sp. 638
218 reactions and 195 genes.

reaction | equation | compartment | EC | gene rule | PMID
8-methyl-decanoyl-ACP:malonyl-[acyl-carrier-protein] C-acyltransferase (decarboxylating) | Malonyl-acyl-carrierprotein- + 8-methyl-decanoyl-ACP -> CO2 + ACP + 10-methyl-3-oxo-dodecanoyl-ACP | cytosol | 2.3.1.0 | ENT638_RS08350 and ENT638_RS08370 | -
10-methyl-3-oxo-dodecanoyl-ACP:NADP+ oxidoreductase | NADPH + H+ + 10-methyl-3-oxo-dodecanoyl-ACP <-> NADP + 10-methyl-3-hydroxy-dodecanoyl-ACP | cytosol | 1.1.1.0 | ENT638_RS08360 and ENT638_RS01490 | -
10-methyl-3-hydroxy-dodecanoyl-ACP hydro-lyase | 10-methyl-3-hydroxy-dodecanoyl-ACP -> H2O + 10-methyl-trans-dodec-2-enoyl-ACP | cytosol | 4.2.1.0 | - | -
10-methyl-trans-dodec-2-enoyl-ACP:NAD+ oxidoreductase (A-specific) | NADH + H+ + 10-methyl-trans-dodec-2-enoyl-ACP -> NAD + 10-methyl-dodecanoyl-ACP | cytosol | 1.3.1.0 | ENT638_RS11235 | -
10-methyl-dodecanoyl-ACP:malonyl-[acyl-carrier-protein] C-acyltransferase (decarboxylating) | Malonyl-acyl-carrierprotein- + 10-methyl-dodecanoyl-ACP -> CO2 + ACP + 12-methyl-3-oxo-tetra-decanoyl-ACP | cytosol | 2.3.1.0 | ENT638_RS08350 and ENT638_RS08370 | -
12-methyl-3-oxo-tetra-decanoyl-ACP:NADP+ oxidoreductase | NADPH + H+ + 12-methyl-3-oxo-tetra-decanoyl-ACP <-> NADP + 12-methyl-3-hydroxy-tetra-decanoyl-ACP | cytosol | 1.1.1.0 | ENT638_RS08360 and ENT638_RS01490 | -
12-methyl-3-hydroxy-tetra-decanoyl-ACP hydro-lyase | 12-methyl-3-hydroxy-tetra-decanoyl-ACP -> H2O + 12-methyl-trans-tetra-dec-2-enoyl-ACP | cytosol | 4.2.1.0 | - | -
12-methyl-trans-tetra-dec-2-enoyl-ACP:NAD+ oxidoreductase (A-specific) | NADH + H+ + 12-methyl-trans-tetra-dec-2-enoyl-ACP -> NAD + 12-methyl-tetra-decanoyl-ACP | cytosol | 1.3.1.0 | ENT638_RS11235 | -
12-methyl-tetra-decanoyl-ACP:malonyl-[acyl-carrier-protein] C-acyltransferase (decarboxylating) | Malonyl-acyl-carrierprotein- + 12-methyl-tetra-decanoyl-ACP -> CO2 + ACP + 14-methyl-3-oxo-hexa-decanoyl-ACP | cytosol | 2.3.1.0 | ENT638_RS08350 and ENT638_RS08370 | -
14-methyl-3-oxo-hexa-decanoyl-ACP:NADP+ oxidoreductase | NADPH + H+ + 14-methyl-3-oxo-hexa-decanoyl-ACP <-> NADP + 14-methyl-3-hydroxy-hexa-decanoyl-ACP | cytosol | 1.1.1.0 | ENT638_RS08360 and ENT638_RS01490 | -
14-methyl-3-hydroxy-hexa-decanoyl-ACP hydro-lyase | 14-methyl-3-hydroxy-hexa-decanoyl-ACP -> H2O + 14-methyl-trans-hexa-dec-2-enoyl-ACP | cytosol | 4.2.1.0 | - | -
14-methyl-trans-hexa-dec-2-enoyl-ACP:NAD+ oxidoreductase (A-specific) | NADH + H+ + 14-methyl-trans-hexa-dec-2-enoyl-ACP -> NAD + 14-methyl-hexa-decanoyl-ACP | cytosol | 1.3.1.0 | ENT638_RS11235 | -
anteisoheptadecanoyl-lipoteichoic acid synthesis (n=24), linked, N-acetylglucosamine substituted | 24 UDP-N-acetylglucosamine + Anteisoheptadecanoyllipoteichoic acid (n=24), linked, unsubstituted <-> 24 UDP + Anteisoheptadecanoyllipoteichoic acid (n=24), linked, N-acetyl-D-glucosamine | cytosol | 2.7.8.- | ENT638_RS20640 | -
citrate hydroxymutase | Citrate <-> Isocitrate | cytosol | 4.2.1.3 | ENT638_RS11305 and ENT638_RS03450 | -
DNA replication | -> DNA replication | cytosol | - | ENT638_RS15195 and ENT638_RS11315 and ENT638_RS06140 and ENT638_RS17690 and ENT638_RS03735 and ENT638_RS01405 and ENT638_RS20855 and ENT638_RS17770 and ENT638_RS20505 and ENT638_RS00005 and ENT638_RS04020 and ENT638_RS17915 and ENT638_RS00020 and ENT638_RS00010 and ENT638_RS14435 and ENT638_RS04925 and ENT638_RS08390 | -
rxn12008 | Isopentenyldiphosphate + all-trans-Heptaprenyl diphosphate -> PPi + H+ + Farnesylfarnesylgeraniol | cytosol | 2.5.1.- | ENT638_RS18670 | -
aminopeptidase | H2O + gly-asp-L <-> Glycine + L-Aspartate | cytosol | 3.4.13.18 | (ENT638_RS07830 and ENT638_RS03655) or (ENT638_RS18795 and ENT638_RS15415) or ENT638_RS07580 or ENT638_RS03965 or ENT638_RS06940 or ENT638_RS15595 or ENT638_RS06940 | -
Gly-Phe aminopeptidase | H2O + Gly-Phe <-> Glycine + L-Phenylalanine | cytosol | 3.4.11.2 | (ENT638_RS07830 and ENT638_RS03655) or (ENT638_RS18795 and ENT638_RS15415) or ENT638_RS07580 or ENT638_RS03965 or ENT638_RS06940 or ENT638_RS15595 or ENT638_RS06940 | -
aminopeptidase | H2O + L-alanylglycine <-> Glycine + L-Alanine | cytosol | 3.4.13.18 | (ENT638_RS07830 and ENT638_RS03655) or (ENT638_RS18795 and ENT638_RS15415) or ENT638_RS07580 or ENT638_RS03965 or ENT638_RS06940 or ENT638_RS15595 or ENT638_RS06940 | -
Gly-Try aminopeptidase | H2O + Gly-Tyr <-> Glycine + L-Tyrosine | cytosol | 3.4.11.2 | (ENT638_RS07830 and ENT638_RS03655) or (ENT638_RS18795 and ENT638_RS15415) or ENT638_RS07580 or ENT638_RS03965 or ENT638_RS06940 or ENT638_RS15595 or ENT638_RS06940 | -
aminopeptidase | H2O + Gly-Gln <-> Glycine + L-Glutamine | cytosol | 3.4.13.18 | (ENT638_RS07830 and ENT638_RS03655) or (ENT638_RS18795 and ENT638_RS15415) or ENT638_RS07580 or ENT638_RS03965 or ENT638_RS06940 or ENT638_RS15595 or ENT638_RS06940 | -
Gly-Cys aminopeptidase | H2O + Gly-Cys <-> Glycine + L-Cysteine | cytosol | 3.4.11.2 | (ENT638_RS07830 and ENT638_RS03655) or (ENT638_RS18795 and ENT638_RS15415) or ENT638_RS07580 or ENT638_RS03965 or ENT638_RS06940 or ENT638_RS15595 or ENT638_RS06940 | -
methionyl aminopeptidase | H2O + gly-glu-L <-> L-Glutamate + Glycine | cytosol | - | (ENT638_RS07830 and ENT638_RS03655) or (ENT638_RS18795 and ENT638_RS15415) or ENT638_RS07580 or ENT638_RS03965 or ENT638_RS06940 or ENT638_RS15595 or ENT638_RS06940 | -
10-Formyltetrahydrofolate:L-glutamate ligase (ADP-forming) | ATP + L-Glutamate + 10-Formyltetrahydrofolate -> ADP + Phosphate + H+ + 10-Formyl-THF-L-glutamate | cytosol | 6.3.2.12, 6.3.2.17 | ENT638_RS14755 | -
methionyl aminopeptidase | H2O + ala-L-glu-L <-> L-Glutamate + L-Alanine | cytosol | - | (ENT638_RS07830 and ENT638_RS03655) or (ENT638_RS18795 and ENT638_RS15415) or ENT638_RS07580 or ENT638_RS03965 or ENT638_RS06940 or ENT638_RS15595 or ENT638_RS06940 | -
4-Hydroxy-L-glutamate:2-oxoglutarate aminotransferase | 2-Oxoglutarate + 4-Hydroxy-L-glutamate <-> L-Glutamate + 4-Hydroxy-2-oxoglutarate | cytosol | 2.6.1.23 | ENT638_RS02605 and ENT638_RS04860 and ENT638_RS10195 and ENT638_RS07560 and ENT638_RS05800 | -
gamma-glutamyltranspeptidase family protein | L-Glutamate + H+ + L-3-Cyanoalanine -> H2O + CO2 + gamma-Glutamyl-3-aminopropiononitrile | cytosol | 2.3.2.2 | ENT638_RS03930 and ENT638_RS19825 | -
methionyl aminopeptidase | H2O + ala-L-Thr-L <-> L-Alanine + L-Threonine | cytosol | - | (ENT638_RS07830 and ENT638_RS03655) or (ENT638_RS18795 and ENT638_RS15415) or ENT638_RS07580 or ENT638_RS03965 or ENT638_RS06940 or ENT638_RS15595 or ENT638_RS06940 | -
aminopeptidase | H2O + Ala-Gln <-> L-Alanine + L-Glutamine | cytosol | 3.4.13.18 | (ENT638_RS07830 and ENT638_RS03655) or (ENT638_RS18795 and ENT638_RS15415) or ENT638_RS07580 or ENT638_RS03965 or ENT638_RS06940 or ENT638_RS15595 or ENT638_RS06940 | -
aminopeptidase | H2O + ala-L-asp-L <-> L-Alanine + L-Aspartate | cytosol | 3.4.13.18 | (ENT638_RS07830 and ENT638_RS03655) or (ENT638_RS18795 and ENT638_RS15415) or ENT638_RS07580 or ENT638_RS03965 or ENT638_RS06940 or ENT638_RS15595 or ENT638_RS06940 | -
aminopeptidase | H2O + Ala-His <-> L-Alanine + L-Histidine | cytosol | 3.4.13.18 | (ENT638_RS07830 and ENT638_RS03655) or (ENT638_RS18795 and ENT638_RS15415) or ENT638_RS07580 or ENT638_RS03965 or ENT638_RS06940 or ENT638_RS15595 or ENT638_RS06940 | -
methionyl aminopeptidase | H2O + H+ + met-L-ala-L <-> L-Alanine + L-Methionine | cytosol | - | (ENT638_RS07830 and ENT638_RS03655) or (ENT638_RS18795 and ENT638_RS15415) or ENT638_RS07580 or ENT638_RS03965 or ENT638_RS06940 or ENT638_RS15595 or ENT638_RS06940 | -
aminopeptidase | H2O + Gly-Met <-> Glycine + L-Methionine | cytosol | 3.4.13.18 | (ENT638_RS07830 and ENT638_RS03655) or (ENT638_RS18795 and ENT638_RS15415) or ENT638_RS07580 or ENT638_RS03965 or ENT638_RS06940 or ENT638_RS15595 or ENT638_RS06940 | -
Gly-Leu aminopeptidase | H2O + Gly-Leu <-> Glycine + L-Leucine | cytosol | 3.4.11.2 | (ENT638_RS07830 and ENT638_RS03655) or (ENT638_RS18795 and ENT638_RS15415) or ENT638_RS07580 or ENT638_RS03965 or ENT638_RS06940 or ENT638_RS15595 or ENT638_RS06940 | -
methionyl aminopeptidase | H2O + gly-asn-L <-> Glycine + L-Asparagine | cytosol | - | (ENT638_RS07830 and ENT638_RS03655) or (ENT638_RS18795 and ENT638_RS15415) or ENT638_RS07580 or ENT638_RS03965 or ENT638_RS06940 or ENT638_RS15595 or ENT638_RS06940 | -
Methyltransferase | S-Adenosyl-L-methionine + Tetrahydropteroyltri-L-glutamate -> S-Adenosyl-homocysteine + H+ + 5-Methyltetrahydropteroyltri-L-glutamate | cytosol | 2.1.1.- | ENT638_RS20440 and ENT638_RS10915 | -
2-Acetolactate carboxy-lyase | H+ + ALCTT -> CO2 + ACTN | cytosol | 4.1.1.5 | ENT638_RS10480 | -
NAD kinase (dTTP) | NAD + TTP <-> NADP + H+ + dTDP | cytosol | 2.7.1.23 | ENT638_RS15980 | -
palmitoyl-lipoteichoic acid synthesis (n=24), linked, N-acetylglucosamine substituted | 24 UDP-N-acetylglucosamine + Palmitoyllipoteichoic acid (n=24), linked, unsubstituted <-> 24 UDP + Palmitoyllipoteichoic acid (n=24), linked, N-acetyl-D-glucosamine | cytosol | 2.7.8.- | ENT638_RS20640 | -
methionyl aminopeptidase | H2O + gly-pro-L -> Glycine + L-Proline | cytosol | - | (ENT638_RS07830 and ENT638_RS03655) or (ENT638_RS18795 and ENT638_RS15415) or ENT638_RS07580 or ENT638_RS03965 or ENT638_RS06940 or ENT638_RS15595 or ENT638_RS06940 | -
(S)-2-methylbutanoyl-CoA:oxygen 2,3-oxidoreductase | O2 + 2 2-Methylbutyryl-CoA <-> 2 H2O + 2 Tiglyl-CoA | cytosol | 1.3.99.2 | ENT638_RS03940 | -
FACOAL150(anteiso) | ATP + CoA + fa4 -> PPi + AMP + fa4coa | cytosol | 6.2.1.3 | ENT638_RS12955 and ENT638_RS12250 | -
pyruvate ferredoxin oxidoreductase | CO2 + Acetyl-CoA + H+ + Reducedferredoxin <-> CoA + Pyruvate + Oxidizedferredoxin | cytosol | 1.2.7.1 | ENT638_RS11025 | -
2-Acetolactate pyruvate-lyase (carboxylating) | TPP + ALCTT <-> Pyruvate + 2-Hydroxyethyl-ThPP | cytosol | 2.2.1.6 | (ENT638_RS00140 and ENT638_RS03250 and ENT638_RS20700 and ENT638_RS20705 and ENT638_RS03245 and ENT638_RS00135) or ENT638_RS10485 | -
(S)-2-Aceto-2-hydroxybutanoate pyruvate-lyase (carboxylating) | 2-Oxobutyrate + 2-Hydroxyethyl-ThPP <-> TPP + 2-Aceto-2-hydroxybutanoate | cytosol | 2.2.1.6 | ENT638_RS00140 and ENT638_RS03250 and ENT638_RS20700 and ENT638_RS20705 and ENT638_RS03245 and ENT638_RS00135 | -
anteisopentadecanoyl-lipoteichoic acid synthesis (n=24), linked, N-acetylglucosamine substituted | 24 UDP-N-acetylglucosamine + Anteisopentadecanoyllipoteichoic acid (n=24), linked, unsubstituted <-> 24 UDP + Anteisopentadecanoyllipoteichoic acid (n=24), linked, N-acetyl-D-glucosamine | cytosol | 2.7.8.- | ENT638_RS20640 | -
NCAIR synthetase and NCAIR mutase | ATP + H2CO3 + AIR -> ADP + Phosphate + H+ + 5'-Phosphoribosyl-4-carboxy-5-aminoimidazole | cytosol | - | ENT638_RS05065 and ENT638_RS05060 | -
FMN-dependent monooxygenase (hexanesulfonate) | O2 + FMNH2 + hexanesulfonate -> H2O + FMN + H+ + Sulfite + hexanal | cytosol | - | ENT638_RS07595 | -
14-methyl-trans-pentadec-2-enoyl-ACP:NAD+ oxidoreductase (A-specific) | NADH + H+ + 14-methyl-trans-pentadec-2-enoyl-ACP -> NAD + 14-methyl-pentadecanoyl-ACP | cytosol | 1.3.1.0 | ENT638_RS11235 | -
4-amino-5-hydroxymethyl-2-methylpyrimidine synthetase | H2O + AIR <-> 0.5 O2 + Phosphate + H+ + Glycolaldehyde + Toxopyrimidine | cytosol | - | ENT638_RS01115 | -
Acetyl-CoA:carbon-dioxide ligase (ADP-forming) | Acetyl-CoA + Carboxybiotin-carboxyl-carrier protein -> Malonyl-CoA + Holo-[carboxylase] | cytosol | 6.4.1.2 | ENT638_RS14760 and ENT638_RS03740 | -
10-methyl-trans-undec-2-enoyl-ACP:NAD+ oxidoreductase (A-specific) | NADH + H+ + 10-methyl-trans-undec-2-enoyl-ACP -> NAD + 10-methyl-undecanoyl-ACP | cytosol | 1.3.1.0 | ENT638_RS11235 | -
10-methyl-undecanoyl-ACP:malonyl-[acyl-carrier-protein] C-acyltransferase (decarboxylating) | Malonyl-acyl-carrierprotein- + 10-methyl-undecanoyl-ACP -> CO2 + ACP + 12-methyl-3-oxo-tridecanoyl-ACP | cytosol | 2.3.1.0 | ENT638_RS08350 and ENT638_RS08370 | -
12-methyl-3-oxo-tridecanoyl-ACP:NADP+ oxidoreductase | NADPH + H+ + 12-methyl-3-oxo-tridecanoyl-ACP <-> NADP + 12-methyl-3-hydroxy-tridecanoyl-ACP | cytosol | 1.1.1.0 | ENT638_RS08360 and ENT638_RS01490 | -
6-methyl-trans-hept-2-enoyl-ACP:NAD+ oxidoreductase (A-specific) | NADH + H+ + 6-methyl-trans-hept-2-enoyl-ACP -> NAD + 6-methyl-heptanoyl-ACP | cytosol | 1.3.1.0 | ENT638_RS11235 | -
6-methyl-heptanoyl-ACP:malonyl-[acyl-carrier-protein] C-acyltransferase (decarboxylating) | Malonyl-acyl-carrierprotein- + 6-methyl-heptanoyl-ACP -> CO2 + ACP + 8-methyl-3-oxo-nonanoyl-ACP | cytosol | 2.3.1.0 | ENT638_RS08350 and ENT638_RS08370 | -
8-methyl-3-oxo-nonanoyl-ACP:NADP+ oxidoreductase | NADPH + H+ + 8-methyl-3-oxo-nonanoyl-ACP <-> NADP + 8-methyl-3-hydroxy-nonanoyl-ACP | cytosol | 1.1.1.0 | ENT638_RS08360 and ENT638_RS01490 | -
guanylate kinase (GMP:dATP) | H+ + dATP + GMP <-> GDP + dADP | cytosol | - | ENT638_RS00495 and ENT638_RS01585 | -
RNA transcription | -> RNA transcription | cytosol | - | ENT638_RS21430 and ENT638_RS15760 and ENT638_RS18575 and ENT638_RS01060 and ENT638_RS01065 and ENT638_RS19210 and ENT638_RS17850 and ENT638_RS15945 and ENT638_RS17920 and ENT638_RS14795 | -
aminopeptidase | H2O + Ala-Leu -> L-Alanine + L-Leucine | cytosol | 3.4.13.18 | (ENT638_RS07830 and ENT638_RS03655) or (ENT638_RS18795 and ENT638_RS15415) or ENT638_RS07580 or ENT638_RS03965 or ENT638_RS06940 or ENT638_RS15595 or ENT638_RS06940 | -
FACOAL170(anteiso) | ATP + CoA + fa12 -> PPi + AMP + fa12coa | cytosol | 6.2.1.3 | ENT638_RS12955 and ENT638_RS12250 | -
2-octaprenyl-6-methoxyphenol hydroxylase | O2 + 2-Octaprenyl-6-methoxyphenol -> H2O + 2-Octaprenyl-6-methoxy-1,4-benzoquinone | cytosol | - | ENT638_RS17195 | -
Protein biosynthesis | -> Protein biosynthesis | cytosol | - | ENT638_RS19295 and ENT638_RS19560 and ENT638_RS00555 and ENT638_RS01980 and ENT638_RS04845 and ENT638_RS19215 and ENT638_RS01055 and ENT638_RS19275 and ENT638_RS19290 and ENT638_RS18665 and ENT638_RS05080 and ENT638_RS03660 and ENT638_RS15135 and ENT638_RS01045 and ENT638_RS09390 and ENT638_RS19230 and ENT638_RS19315 and ENT638_RS12545 and ENT638_RS15535 and ENT638_RS19310 and ENT638_RS19320 and ENT638_RS18805 and ENT638_RS02550 and ENT638_RS08945 and ENT638_RS19340 and ENT638_RS03050 and ENT638_RS01050 and ENT638_RS00850 and ENT638_RS19205 and ENT638_RS12585 and ENT638_RS17105 and ENT638_RS19325 and ENT638_RS14055 and ENT638_RS23140 and ENT638_RS18880 and ENT638_RS03040 and ENT638_RS01985 and ENT638_RS21435 and ENT638_RS18555 and ENT638_RS15955 and ENT638_RS18885 and ENT638_RS20850 and ENT638_RS19220 and ENT638_RS19250 and ENT638_RS06150 and ENT638_RS03755 and ENT638_RS19175 and ENT638_RS00550 and ENT638_RS08960 and ENT638_RS08340 and ENT638_RS19330 and ENT638_RS18660 and ENT638_RS08955 and ENT638_RS00845 and ENT638_RS01970 and ENT638_RS04850 and ENT638_RS19225 and ENT638_RS19240 and ENT638_RS15940 and ENT638_RS19285 and ENT638_RS16400 and ENT638_RS19280 and ENT638_RS17910 and ENT638_RS19375 and ENT638_RS19370 and ENT638_RS08970 and ENT638_RS08965 and ENT638_RS19335 and ENT638_RS07410 and ENT638_RS07570 | -
dTDP-4-amino-4,6-dideoxy-D-glucose acetyltransferase | Acetyl-CoA + dTDP-4-amino-4,6-dideoxy-D-glucose -> CoA + H+ + dTDP-4-acetamido-4,6-dideoxy-D-galactose | cytosol | - | ENT638_RS20620 | -
Adenosine 3',5'-bisphosphate 3'-phosphohydrolase | H2O + Adenosine 3-5-bisphosphate -> Phosphate + AMP | cytosol | 3.1.3.7 | ENT638_RS02080 | -
FMNH2-dependent monooxygenase (butanesulfonate) | O2 + FMNH2 + butanesulfonate -> H2O + FMN + H+ + Sulfite + Butanal | cytosol | 1.14.14.5 | ENT638_RS07595 | -
citrate oxaloacetate-lyase (forming acetate from the pro-S carboxymethyl group of citrate) | Citrate <-> Acetate + Oxaloacetate | cytosol | 4.1.3.6 | ENT638_RS17420 or ENT638_RS17415 or ENT638_RS17425 | -
2-Acetolactate methylmutase | ALCTT <-> 2-Oxo-3-hydroxyisovalerate | cytosol | 5.4.99.3 | ENT638_RS20675 | -
3-Oxooctodecanoyl-ACP:malonyl-[acyl-carrier-protein] C-acyltransferase (decarboxylating) | hexadecanoyl-acp + Malonyl-acyl-carrierprotein- -> CO2 + ACP + 3-Oxooctodecanoyl-ACP | cytosol | 2.3.1.0 | ENT638_RS08350 and ENT638_RS08370 | -
3-Hydroxyoctodecanoyl-ACP:NADP+ oxidoreductase | NADPH + H+ + 3-Oxooctodecanoyl-ACP <-> NADP + 3-Hydroxyoctodecanoyl-ACP | cytosol | 1.1.1.0 | ENT638_RS08360 and ENT638_RS01490 | -
isopentadecanoyl-lipoteichoic acid synthesis (n=24), linked, N-acetylglucosamine substituted | 24 UDP-N-acetylglucosamine + Isopentadecanoyllipoteichoic acid (n=24), linked, unsubstituted <-> 24 UDP + Isopentadecanoyllipoteichoic acid (n=24), linked, N-acetyl-D-glucosamine | cytosol | 2.7.8.- | ENT638_RS20640 | -
rxn04132 | H2O + 5-Hydroxyisourate -> CO2 + H+ + (R)-Allantoin | cytosol | - | - | -
D-mannose-6-phosphate aldose-ketose-isomerase | D-mannose-6-phosphate <-> D-fructose-6-phosphate | cytosol | 5.3.1.8 | ENT638_RS13665 and ENT638_RS09485 and ENT638_RS12105 and ENT638_RS13760 | -
ATP:D-fructose 6-phosphotransferase | ATP + D-Fructose <-> ADP + H+ + D-fructose-6-phosphate | cytosol | 2.7.1.1, 2.7.1.4 | ENT638_RS10445 | -
D-glucose-6-phosphate aldose-ketose-isomerase | D-glucose-6-phosphate <-> D-fructose-6-phosphate | cytosol | 5.3.1.9 | ENT638_RS01250 | -
isoheptadecanoyl-lipoteichoic acid synthesis (n=24), linked, N-acetylglucosamine substituted | 24 UDP-N-acetylglucosamine + Isoheptadecanoyllipoteichoic acid (n=24), linked, unsubstituted <-> 24 UDP + Isoheptadecanoyllipoteichoic acid (n=24), linked, N-acetyl-D-glucosamine | cytosol | 2.7.8.- | ENT638_RS20640 | -
FACOAL140(ISO) | ATP + CoA + fa1 -> PPi + AMP + fa1coa | cytosol | 6.2.1.3 | ENT638_RS12955 and ENT638_RS12250 | -
beta-glucosidase (methyl-alpha-D-glucoside) | H2O + alpha-Methyl-D-glucoside <-> D-Glucose + Methanol | cytosol | 3.2.1.21 | ENT638_RS00190 and ENT638_RS16965 | -
D-glucose aldose-ketose-isomerase | D-Glucose <-> D-Fructose | cytosol | 5.3.1.5 | ENT638_RS00815 | -
beta-glucosidase | H2O + beta-Methylglucoside <-> D-Glucose + Methanol | cytosol | 3.2.1.21 | ENT638_RS00190 and ENT638_RS16965 | -
malonate carboxy-lyase (biotin-independent/biotin-dependent) | H+ + Malonate -> CO2 + Acetate | cytosol | 4.1.1.88, 4.1.1.89 | ENT638_RS19475 and ENT638_RS19455 and ENT638_RS19465 and ENT638_RS19460 | -
4-methyl-trans-pent-2-enoyl-ACP:NAD+ oxidoreductase (A-specific) | NADH + H+ + 4-methyl-trans-pent-2-enoyl-ACP -> NAD + 4-methyl-pentanoyl-ACP | cytosol | 1.3.1.0 | ENT638_RS11235 | -
4-methyl-pentanoyl-ACP:malonyl-[acyl-carrier-protein] C-acyltransferase (decarboxylating) | Malonyl-acyl-carrierprotein- + 4-methyl-pentanoyl-ACP -> CO2 + ACP + 6-methyl-3-oxo-heptanoyl-ACP | cytosol | 2.3.1.0 | ENT638_RS08350 and ENT638_RS08370 | -
6-methyl-3-oxo-heptanoyl-ACP:NADP+ oxidoreductase | NADPH + H+ + 6-methyl-3-oxo-heptanoyl-ACP <-> NADP + 6-methyl-3-hydroxy-heptanoyl-ACP | cytosol | 1.1.1.0 | ENT638_RS08360 and ENT638_RS01490 | -
12-methyl-trans-tridec-2-enoyl-ACP:NAD+ oxidoreductase (A-specific) | NADH + H+ + 12-methyl-trans-tridec-2-enoyl-ACP -> NAD + 12-methyl-tridecanoyl-ACP | cytosol | 1.3.1.0 | ENT638_RS11235 | -
12-methyl-tridecanoyl-ACP:malonyl-[acyl-carrier-protein] C-acyltransferase (decarboxylating) | Malonyl-acyl-carrierprotein- + 12-methyl-tridecanoyl-ACP -> CO2 + ACP + 14-methyl-3-oxo-pentadecanoyl-ACP | cytosol | 2.3.1.0 | ENT638_RS08350 and ENT638_RS08370 | -
14-methyl-3-oxo-pentadecanoyl-ACP:NADP+ oxidoreductase | NADPH + H+ + 14-methyl-3-oxo-pentadecanoyl-ACP <-> NADP + 14-methyl-3-hydroxy-pentadecanoyl-ACP | cytosol | 1.1.1.0 | ENT638_RS08360 and ENT638_RS01490 | -
Glycerone phosphate phosphohydrolase (alkaline optimum) | H2O + Glycerone-phosphate -> Phosphate + Glycerone | cytosol | 3.1.3.1, 3.1.3.2 | ENT638_RS04440 | -
glycerol-3-phosphate: acyl-coa acyltransferase (16:0) | H+ + Glycerol-3-phosphate + Palmitoyl-CoA -> CoA + 1-hexadecanoyl-sn-glycerol 3-phosphate | cytosol | 2.3.1.15 | ENT638_RS01320 or (ENT638_RS08345 and ENT638_RS17865) | -
palmitoyl-1-acylglycerol-3-phosphate O-acyltransferase | Palmitoyl-CoA + 1-hexadecanoyl-sn-glycerol 3-phosphate -> CoA + 1,2-dihexadecanoyl-sn-glycerol 3-phosphate | cytosol | 2.3.1.51 | ENT638_RS17685 | -
FACOAL170(ISO) | ATP + CoA + fa11 -> PPi + AMP + fa11coa | cytosol | 6.2.1.3 | ENT638_RS12955 and ENT638_RS12250 | -
stearoyl-lipoteichoic acid synthesis (n=24), linked, N-acetylglucosamine substituted | 24 UDP-N-acetylglucosamine + Stearoyllipoteichoic acid (n=24), linked, unsubstituted <-> 24 UDP + Stearoyllipoteichoic acid (n=24), linked, N-acetyl-D-glucosamine | cytosol | 2.7.8.- | ENT638_RS20640 | -
FACOAL150(ISO) | ATP + CoA + fa3 -> PPi + AMP + fa3coa | cytosol | 6.2.1.3 | ENT638_RS12955 and ENT638_RS12250 | -
Dihydrolipoamide:NAD+ oxidoreductase | NAD + Dihydrolipoamide <-> NADH + H+ + Lipoamide | cytosol | 1.8.1.4 | ENT638_RS03435 | -
isohexadecanoyl-lipoteichoic acid synthesis (n=24), linked, N-acetylglucosamine substituted | 24 UDP-N-acetylglucosamine + Isohexadecanoyllipoteichoic acid (n=24), linked, unsubstituted <-> 24 UDP + Isohexadecanoyllipoteichoic acid (n=24), linked, N-acetyl-D-glucosamine | cytosol | 2.7.8.- | ENT638_RS20640 | -
6-phospho-beta-D-glucosyl-(1->4)-D-glucose 6-phosphoglucohydrolase | H2O + cellobiose 6-phoshate -> D-Glucose + D-glucose-6-phosphate | cytosol | 3.2.1.86 | ENT638_RS15435 and ENT638_RS06865 and ENT638_RS17165 and ENT638_RS20430 and ENT638_RS14140 | -
8-methyl-trans-non-2-enoyl-ACP:NAD+ oxidoreductase (A-specific) | NADH + H+ + 8-methyl-trans-non-2-enoyl-ACP -> NAD + 8-methyl-nonanoyl-ACP | cytosol | 1.3.1.0 | ENT638_RS11235 | -
8-methyl-nonanoyl-ACP:malonyl-[acyl-carrier-protein] C-acyltransferase (decarboxylating) | Malonyl-acyl-carrierprotein- + 8-methyl-nonanoyl-ACP -> CO2 + ACP + 10-methyl-3-oxo-undecanoyl-ACP | cytosol | 2.3.1.0 | ENT638_RS08350 and ENT638_RS08370 | -
10-methyl-3-oxo-undecanoyl-ACP:NADP+ oxidoreductase | NADPH + H+ + 10-methyl-3-oxo-undecanoyl-ACP <-> NADP + 10-methyl-3-hydroxy-undecanoyl-ACP | cytosol | 1.1.1.0 | ENT638_RS08360 and ENT638_RS01490 | -
1,4-alpha-glucan-branching enzyme | Phosphate + Glycogen <-> Glucose-1-phosphate + glycogen(n-1) | cytosol | - | ENT638_RS19725 or ENT638_RS19755 | -
rxn04133 | H2O + 5-Hydroxyisourate -> CO2 + H+ + Allantoin | cytosol | - | - | -
Acetamide amidohydrolase | H2O + Acetamide -> NH3 + Acetate | cytosol | 3.5.1.4 | ENT638_RS06075 and ENT638_RS03935 | -
myristoyl-lipoteichoic acid synthesis (n=24), linked, N-acetylglucosamine substituted | 24 UDP-N-acetylglucosamine + Myristoyllipoteichoic acid (n=24), linked, unsubstituted <-> 24 UDP + Myristoyllipoteichoic acid (n=24), linked, N-acetyl-D-glucosamine | cytosol | 2.7.8.- | ENT638_RS20640 | -
protein-dithiol:NADP+ oxidoreductase | NADP + Protein dithiol <-> NADPH + H+ + Protein disulfide | cytosol | 1.8.1.8 | ENT638_RS01715 | -
Cystathionine L-homocysteine-lyase (deaminating) | H2O + Cystathionine -> NH3 + Pyruvate + Homocysteine | cytosol | 4.4.1.8 | ENT638_RS17650 | -
trans-Octodec-2-enoyl-ACP:NAD+ oxidoreductase (A-specific) | NADH + H+ + trans-Octodec-2-enoyl-ACP -> NAD + Octodecanoyl-ACP | cytosol | 1.3.1.0 | ENT638_RS11235 | -
2-Methylpropanoyl-CoA:oxygen 2,3-oxidoreductase | O2 + 2 Isobutyryl-CoA -> 2 H2O + 2 Methacrylyl-CoA | cytosol | 1.3.99.2 | ENT638_RS03940 | -
isotetradecanoyl-lipoteichoic acid synthesis (n=24), linked, N-acetylglucosamine substituted | 24 UDP-N-acetylglucosamine + Isotetradecanoyllipoteichoic acid (n=24), linked, unsubstituted <-> 24 UDP + Isotetradecanoyllipoteichoic acid (n=24), linked, N-acetyl-D-glucosamine | cytosol | 2.7.8.- | ENT638_RS20640 | -
peptide-methionine:thioredoxin-disulfide S-oxidoreductase | H2O + trdox + Peptide-L-methionine <-> trdrd + Peptide-L-methionine (R)-S-oxide | cytosol | 1.8.4.12 | ENT638_RS08705 | -
hydrogen peroxide reductase (thioredoxin) | H2O2 + trdrd -> 2 H2O + trdox | cytosol | 1.11.1.- | ENT638_RS20650 | -